Organism: Pseudomonas caspiana. Proteins placed by automatic annotation (unreviewed entries).

Member. Genes: AUC60_21275 (A0A1Y3P541)
  apo-[peptidyl-carrier protein] + CoA = holo-[peptidyl-carrier protein] + adenosine 3',5'-bisphosphate + H(+) [RHEA:46228]
  apo-[aryl-carrier protein] + CoA = holo-[aryl-carrier protein] + adenosine 3',5'-bisphosphate + H(+) [RHEA:48404]

Pathway: enterobactin biosynthesis (siderophore biosynthesis) in Pseudomonas caspiana.
